Serratia ureilytica KML.E1

Carbohydrate-active enzymes of this genome, by CAZy family (locus or protein name [GenBank protein]).
Taxonomy ID: 300181
Lineage: cellular organisms; Bacteria; Pseudomonadati; Pseudomonadota; Gammaproteobacteria; Enterobacterales; Yersiniaceae; Serratia
Glycoside Hydrolases (GH) in 40 proteins; GlycosylTransferases (GT) in 50 proteins; Carbohydrate Esterases (CE) in 2 proteins; Auxiliary Activitys (AA) in 2 proteins; Carbohydrate-Binding Modules (CBM) in 12 proteins

GH1 (4): PTZ17_12310 [WDF83895.1]; PTZ17_00405 (AscB) [WDF86202.1]; PTZ17_02395 [WDF86568.1]; PTZ17_03780 [WDF86832.1]
GH2 (1): PTZ17_15865 [WDF84574.1]
GH3 (3): PTZ17_11220 [WDF88220.1]; PTZ17_09340 (NagZ) [WDF87869.1]; PTZ17_06575 (BglX) [WDF87346.1]
GH4 (1): PTZ17_22445 [WDF85816.1]
GH8 (1): PTZ17_00520 (BcsZ) [WDF86223.1]
GH13 (2): PTZ17_02215 (TreC) [WDF86533.1]; PTZ17_06710 (AmyA) [WDF87372.1]
GH18 (2): PTZ17_00455 [WDF86210.1]; PTZ17_13525 [WDF84128.1]
GH18+CBM12 (1): PTZ17_05740 [WDF87191.1]
GH18+CBM5 (1): PTZ17_17690 [WDF84913.1]
GH20 (2): PTZ17_05785 [WDF87200.1]; PTZ17_02235 [WDF86537.1]
GH23 (5): PTZ17_18590 (MltF) [WDF85091.1]; PTZ17_10525 [WDF88088.1]; PTZ17_20785 [WDF85502.1]; PTZ17_02995 (SltY) [WDF88430.1]; PTZ17_20620 (MltC) [WDF85474.1]
GH23+CBM50+CBM50 (1): PTZ17_04120 (MltD) [WDF86888.1]
GH24 (2): PTZ17_03985 [WDF86867.1]; PTZ17_09985 [WDF87991.1]
GH31 (1): PTZ17_18345 [WDF85042.1]
GH32 (2): PTZ17_10245 [WDF88036.1]; PTZ17_20730 [WDF88533.1]
GH73 (1): PTZ17_14615 (FlgJ) [WDF84339.1]
GH77 (1): PTZ17_22665 (MalQ) [WDF85860.1]
GH102 (1): PTZ17_19465 (MltA) [WDF85257.1]
GH103 (2): PTZ17_13655 [WDF88490.1]; PTZ17_17290 (MltB) [WDF84845.1]
GH186 (1): PTZ17_09045 (MdoG) [WDF87813.1]
GHnc (2): PTZ17_15100 [WDF84429.1]; PTZ17_09245 (MltG) [WDF87851.1]
GT1 (1): PTZ17_03150 [WDF88432.1]
GT2 (13): PTZ17_14270 [WDF84270.1]; PTZ17_23635 [WDF86037.1]; PTZ17_14290 [WDF84274.1]; PTZ17_13945 [WDF84208.1]; PTZ17_14265 [WDF84269.1]; PTZ17_23595 [WDF86029.1]; PTZ17_09050 (MdoH) [WDF87814.1]; PTZ17_00510 (BcsA) [WDF86221.1]; PTZ17_11760 [WDF88319.1]; PTZ17_10645 (ArnC) [WDF88110.1]; PTZ17_15775 [WDF84557.1]; PTZ17_07810 [WDF87582.1]; PTZ17_14280 [WDF84272.1]
GT4 (8): PTZ17_07715 [WDF87564.1]; PTZ17_23615 [WDF86033.1]; PTZ17_07745 [WDF87570.1]; PTZ17_07725 [WDF87566.1]; PTZ17_14285 [WDF84273.1]; PTZ17_23585 [WDF86027.1]; PTZ17_07825 [WDF87585.1]; PTZ17_23620 [WDF86034.1]
GT4+GT4 (1): PTZ17_07830 [WDF87586.1]
GT5 (1): PTZ17_22745 (GlgA) [WDF85875.1]
GT9 (5): PTZ17_23575 (RfaF) [WDF86025.1]; PTZ17_23580 (RfaC) [WDF86026.1]; PTZ17_23610 (RfaQ) [WDF86032.1]; PTZ17_23600 [WDF86030.1]; PTZ17_23625 [WDF86035.1]
GT19 (1): PTZ17_19290 (LpxB) [WDF85223.1]
GT20 (1): PTZ17_02470 (fragment) [WDF86583.1]
GT26 (1): PTZ17_00630 (WecG) [WDF86245.1]
GT28 (1): PTZ17_03405 (MurG) [WDF86759.1]
GT30 (1): PTZ17_23630 (WaaA) [WDF86036.1]
GT35 (2): PTZ17_22670 (MalP) [WDF85861.1]; PTZ17_22740 (GlgP) [WDF85874.1]
GT51 (4): PTZ17_19390 (PbpC) [WDF85242.1]; PTZ17_22555 (MrcA) [WDF85838.1]; PTZ17_20340 (MrcB) [WDF85420.1]; PTZ17_21210 (MtgA) [WDF85583.1]
GT56 (1): PTZ17_00620 [WDF86243.1]
GT83 (1): PTZ17_10660 (ArnT) [WDF88112.1]
GT119 (2): PTZ17_05595 (MrdB) [WDF87169.1]; PTZ17_03400 (FtsW) [WDF86758.1]
GT120 (1): PTZ17_00625 (WzyE) [WDF86244.1]
GT121 (2): PTZ17_23590 [WDF86028.1]; PTZ17_21520 [WDF85644.1]
GTnc (3): PTZ17_11765 [WDF88320.1]; PTZ17_07815 [WDF87583.1]; PTZ17_07740 [WDF87569.1]
CE9 (1): PTZ17_05755 (NagA) [WDF87194.1]
CE11 (1): PTZ17_03435 (LpxC) [WDF86765.1]
AA10 (1): PTZ17_17700 [WDF84915.1]
AA10+CBM73 (1): PTZ17_05145 (GbpA) [WDF87081.1]
CBM34+GH13 (1): PTZ17_04790 (MalZ) [WDF87016.1]
CBM48+GH13 (2): PTZ17_22755 (GlgX) [WDF85877.1]; PTZ17_22760 (GlgB) [WDF85878.1]
CBM50 (4): PTZ17_13750 (MepM) [WDF84171.1]; PTZ17_14100 (LysM) [WDF84238.1]; PTZ17_03725 (NlpD) [WDF86821.1]; PTZ17_19835 (ActS) [WDF85325.1]
CBM50+CBM50 (1): PTZ17_01675 (AmiB) [WDF86429.1]